Organism: Streptomyces zhaozhouensis. Proteins placed by automatic annotation (unreviewed entries).

Sub-pathway: pyridoxine 5'-phosphate from D-erythrose 4-phosphate
Step 3 of 5: phosphoserine transaminase (EC 2.6.1.52). Genes: serC (SAMN06297387_111178, A0A286DY91)
  O-phospho-L-serine + 2-oxoglutarate = 3-phosphooxypyruvate + L-glutamate [RHEA:14329]
  4-(phosphooxy)-L-threonine + 2-oxoglutarate = (R)-3-hydroxy-2-oxo-4-phosphooxybutanoate + L-glutamate [RHEA:16573]

Pathway: pyridoxine 5'-phosphate biosynthesis (cofactor biosynthesis) in Streptomyces zhaozhouensis.
